ADAM22
Organism: Sus scrofa

Ligands in cell-cell communication lists:
1. LGI1: listed by ConnectomeDB2025; inferred from the human pair; PMID 18974846
2. LGI2: listed by ConnectomeDB2025; inferred from the human pair; PMID 21829378
3. LGI3: listed by ConnectomeDB2025; inferred from the human pair; PMID 20220021
4. LGI4: listed by ConnectomeDB2025; inferred from the human pair; PMID 18974846, 20220021